Pathway: Integrated stress response (ISR) signaling pathway - Sphingomonas naphthae
KEGG pathway snap04156
Organism: Sphingomonas naphthae (Prokaryotes > Bacteria > Alphaproteobacteria > Sphingomonas)
The steps and any description are KEGG's general ones. This genome's genes are matched to them by orthology.
Class: Cellular Processes > Cell growth and death

Genes:
PQ455_10275: tRNA-Met [K14230]
PQ455_15495: tRNA-Ile [K14230]
PQ455_15945: tRNA-Met [K14230]
PQ455_16125: tRNA-Met [K14230]
dnaK (PQ455_06485): molecular chaperone DnaK [K04043]
groL (PQ455_07010): chaperonin GroEL [K04077; EC 5.6.1.7]
